Pathway: Base excision repair - Haemophilus parahaemolyticus
KEGG pathway hpaa03410
Organism: Haemophilus parahaemolyticus (Prokaryotes > Bacteria > other Gammaproteobacteria > Haemophilus)
The steps and any description are KEGG's general ones. This genome's genes are matched to them by orthology.
Class: Genetic Information Processing > Replication and repair

Base excision repair (BER) is the predominant DNA damage repair pathway for the processing of small base lesions, derived from oxidation and alkylation damages. BER is normally defined as DNA repair initiated by lesion-specific DNA glycosylases and completed by either of the two sub-pathways: short-patch BER where only one nucleotide is replaced and long-patch BER where 2-13 nucleotides are replaced. Each sub-pathway of BER relies on the formation of protein complexes that assemble at the site of the DNA lesion and facilitate repair in a coordinated fashion. This process of complex formation appears to provide an increase in specificity and efficiency to the BER pathway, thereby facilitating the maintenance of genome integrity by preventing the accumulation of highly toxic repair intermediates.

## Genes
- E5Q53_02085: endonuclease III [K10773; EC 3.2.2.-, 4.2.99.18]
- E5Q53_03250: uracil-DNA glycosylase [K03648; EC 3.2.2.27]
- mutY (E5Q53_05435): A/G-specific adenine glycosylase [K03575; EC 3.2.2.31]
- mutM (E5Q53_04550): bifunctional DNA-formamidopyrimidine glycosylase/DNA-(apurinic or apyrimidinic site) lyase [K10563; EC 3.2.2.23, 4.2.99.18]
- E5Q53_04935: DNA-3-methyladenine glycosylase I [K01246; EC 3.2.2.20]
- xthA (E5Q53_02580): exodeoxyribonuclease III [K01142; EC 3.1.11.2]
- E5Q53_01510: deoxyribonuclease IV [K01151; EC 3.1.21.2]
- polA (E5Q53_01580): DNA polymerase I [K02335; EC 2.7.7.7]
- recJ (E5Q53_01745): single-stranded-DNA-specific exonuclease RecJ [K07462; EC 3.1.-.-]
- ligA (E5Q53_00860): NAD-dependent DNA ligase LigA [K01972; EC 6.5.1.2]
